alpha-Linolenic acid metabolism - Sporosarcina psychrophila
KEGG pathway spsy00592
Organism: Sporosarcina psychrophila (Prokaryotes > Bacteria > Bacilli > Sporosarcina)
The steps and any description are KEGG's general ones. This genome's genes are matched to them by orthology.
Class: Metabolism > Lipid metabolism

Reactions
  3-Oxo-OPC8-CoA => OPC6-CoA. OPC6-CoA + Acetyl-CoA <=> CoA + 3-Oxo-OPC8-CoA (R07891, EC 2.3.1.16). Catalysed by acetyl-CoA acyltransferase: AZE41_04875, AZE41_20580.
  3-Oxo-OPC6-CoA => OPC4-CoA. OPC4-CoA + Acetyl-CoA <=> CoA + 3-Oxo-OPC6-CoA (R07895, EC 2.3.1.16). Catalysed by acetyl-CoA acyltransferase: AZE41_04875, AZE41_20580.
  3-Oxo-OPC4-CoA => (+)-7-Isojasmonic acid CoA. (+)-7-Isojasmonic acid CoA + Acetyl-CoA <=> CoA + 3-Oxo-OPC4-CoA (R07899, EC 2.3.1.16). Catalysed by acetyl-CoA acyltransferase: AZE41_04875, AZE41_20580.
